AGORA2 Mobilicoccus massiliensis DSM 29065: Vitamin B6 metabolism
Organism: Mobilicoccus massiliensis DSM 29065
11 reactions and 8 genes.
Reactions are grouped by the subsystem they have in other AGORA2 strains.

1. Pyridoxine 5-Phosphate Oxidase, EC 1.4.3.5
   O2 + Pyridoxine 5-phosphate -> Hydrogen peroxide + Pyridoxal 5-phosphate  (cytoplasm)
   Genes: BN1197_RS12990

2. Pyridoxal 5-Phosphate Phosphatase, EC 3.1.3.74
   H2O + Pyridoxal 5-phosphate -> phosphate + Pyridoxal  (cytoplasm)
   Genes: BN1197_RS02285

3. Pyridoxal Kinase, EC 2.7.1.35
   ATP + Pyridoxal -> ADP + H+ + Pyridoxal 5-phosphate  (cytoplasm)
   Genes: BN1197_RS05165

4. pyridoxine 5-phosphate oxidase (anaerboic, EC 1.4.3.5
   NAD+ + Pyridoxine 5-phosphate -> H+ + NADH + Pyridoxal 5-phosphate  (cytoplasm)

5. Pyridoxine biosynthesis glutamine amidotransferase, EC 2.4.2.-
   Glyceraldehyde 3-phosphate + L-glutamine + D-ribulose 5-phosphate(2-) -> L-glutamate + 3 H2O + H+ + phosphate + Pyridoxal 5-phosphate  (cytoplasm)
   Genes: BN1197_RS14230 or BN1197_RS14215

6. O-Phospho-4-hydroxy-L-threonine:2-oxoglutarate aminotransferase, EC 2.6.1.52
   L-glutamate + 2-Oxo-3-hydroxy-4-phosphobutanoate <-> 2-Oxoglutarate + O-Phospho-4-hydroxy-L-threonine  (cytoplasm)
   Genes: BN1197_RS11470

7. 4-Hydroxy-L-threonine synthase, EC 4.2.3.1
   H2O + O-Phospho-4-hydroxy-L-threonine -> 4-Hydroxy-L-threonine + phosphate  (cytoplasm)
   Genes: BN1197_RS02045

8. NAD-dependent threonine 4-phosphate dehydrogenase, EC 1.1.1.262
   NAD+ + O-Phospho-4-hydroxy-L-threonine <-> 2-Amino-3-oxo-4-phosphonooxybutyrate + H+ + NADH  (cytoplasm)
   Genes: BN1197_RS16580

9. 4-(phosphonooxy)threonine:NAD oxidoreductase
   NAD+ + O-Phospho-4-hydroxy-L-threonine <-> 3-Amino-2-oxopropyl phosphate + CO2 + NADH  (cytoplasm)
   Genes: BN1197_RS16580

10. Pyridoxamine Kinase, EC 2.7.1.35
   ATP + Pyridoxamine -> ADP + H+ + Pyridoxamine 5-phosphate  (cytoplasm)
   Genes: BN1197_RS05165

11. Pyridoxamine 5-Phosphate Oxidase, EC 1.4.3.5
   H2O + O2 + Pyridoxamine 5-phosphate -> Hydrogen peroxide + Ammonium + Pyridoxal 5-phosphate  (cytoplasm)
   Genes: BN1197_RS12990